Organism: Zea mays
Source: MapMan bin assignment (MapMan store resource 537)

Subgroup 1 (3):
- LOC100191420 (uncharacterized LOC100191420)
- LOC100502154 (putative leucine-rich repeat receptor-like protein kinase family protein)
- LOC103631987 (putative leucine-rich repeat receptor-like protein kinase family protein)

Subgroup 2 (9):
LOC100217021, LOC100191464, LOC103648480, LOC100527941, LOC103630463, LOC107228386, LOC103651364, LOC100281100, LOC100191492

MapMan bin: Protein modification > phosphorylation > TKL protein kinase superfamily > LRR-VI protein kinase families
Identifier: 18.4.1.6
Parent bin: Protein modification > phosphorylation > TKL protein kinase superfamily
Child terms with annotated genes: Protein modification > phosphorylation > TKL protein kinase superfamily > LRR-VI protein kinase families > protein kinase (LRR-VI-1) (3); Protein modification > phosphorylation > TKL protein kinase superfamily > LRR-VI protein kinase families > protein kinase (LRR-VI-2) (9)
